Relaxin signaling pathway - Pan paniscus (bonobo)
KEGG pathway pps04926
Organism: Pan paniscus (bonobo) (Eukaryotes > Animals > Mammals > Primates)
Genes are placed on KEGG's reference pathway by orthology. The organism may not use every step.
Class: Organismal Systems > Endocrine system

Human relaxin-2 ("relaxin"), originally identified as a peptidic hormone of pregnancy, is now known to exert a range of pleiotropic effects including vasodilatory, anti-fibrotic and angiogenic effects in both males and females. It belongs to the so-called relaxin peptide family which includes the insulin-like peptides INSL3 and INSL5, and relaxin-3 (H3) as well as relaxin. INSL3 has clearly defined specialist roles in male and female reproduction, relaxin-3 is primarily a neuropeptide involved in stress and metabolic control, and INSL5 is widely distributed particularly in the gastrointestinal tract. These members of relaxin peptide family exert such effects binding to different kinds of receptors, classified as relaxin family peptide (RXFP) receptors: RXFP1, RXFP2, RXFP3, and RXFP4. These G protein-coupled receptors predominantly bind relaxin, INSL3, relaxin-3, and INSL-5, respectively. RXFP1 activates a wide spectrum of signaling pathways to generate second messengers that include cAMP and nitric oxide, whereas RXFP2 activates a subset of these pathways. Both RXFP3 and RXFP4 inhibit cAMP production, and RXFP3 activate MAP kinases.

Interactions and regulation (reference wiring, genes placed by orthology)
* RLN2/100982570 [RLN1_2] activates RXFP1.
* RXFP1 binds GNAO1, GNAS/117974231 [GNAS] and GNAI3/GNAI2/GNAI1.
* GNAO1 inhibits ADCY5.
* GNAO1 binds GNB1 group (GNB1, GNB2, GNB3, GNB4, GNB5, GNG2, GNG3, GNG4, GNG5, GNG7, GNG8, GNG10, GNG11, GNG12, GNG13, GNGT1, GNGT2, 117975026 [GNG5], 112437196 [GNG10]).
* ADCY5 activates 3',5'-Cyclic AMP.
* 3',5'-Cyclic AMP activates PRKACG/PRKACB/PRKACA.
* PRKACG/PRKACB/PRKACA activates CREB1 group (CREB1, ATF2, ATF4, CREB3L2, CREB3L1, CREB3L4, CREB3, CREB3L3, CREB5, ATF6B, 100980724 [ATF4]) and NFKBIA by phosphorylation.
* CREB1 group induces expression of VEGFA group (VEGFA, VEGFB, VEGFD, VEGFC).
* NFKBIA dissociates from NFKB1/RELA.
* NFKB1/RELA induces expression of VEGFA group, NOS2 and MMP2/MMP9.
* GNB1 group activates PIK3CD group (PIK3CD, PIK3CA, PIK3CB, PIK3R1, PIK3R3, PIK3R2).
* PIK3CD group activates Phosphatidylinositol-3,4,5-trisphosphate.
* PIK3CD group indirectly activates RAF1.
* Phosphatidylinositol-3,4,5-trisphosphate activates AKT1/AKT2/AKT3 and PRKCZ.
* PRKCZ indirectly activates ADCY5.
* AKT1/AKT2/AKT3 activates NOS3 by phosphorylation.
* NOS3 activates Nitric oxide.
* Nitric oxide indirectly induces expression of MMP1, MMP9, MMP2 and MMP13.
* Nitric oxide inhibits SMAD2.
* SMAD2 induces expression of ACTA2 and COL1A2 group (COL1A2, COL1A1, COL3A1, COL4A6, COL4A5, COL4A4, COL4A3, COL4A1, COL4A2).
* RAF1 activates MAP2K1/MAP2K2/100988437 [MAP2K2] by phosphorylation.
* MAP2K1/MAP2K2/100988437 [MAP2K2] activates MAPK3/MAPK1 by phosphorylation.
* MAPK3/MAPK1 indirectly induces expression of VEGFA group, MMP2/MMP9 and NOS1.
* GNAS/117974231 [GNAS] activates ADCY5.
* GNAS/117974231 [GNAS] binds GNB1 group.
* GNAI3/GNAI2/GNAI1 binds GNB1 group.
* MMP2 activates EDN1.
* EDN1 activates EDNRB.
* EDNRB binds GNAO1 and GNAI3/GNAI2/GNAI1.
* MMP9 activates EDN1.
* NOS1 activates Nitric oxide.
* NOS2 activates Nitric oxide.
* TGFB1 activates the complex of TGFBR1 + TGFBR2.
* The complex of TGFBR1 + TGFBR2 activates SMAD2.
* RLN2/100982570 [RLN1_2] activates RXFP2.
* RXFP2 binds GNAO1 and GNAS/117974231 [GNAS].
* GNAO1 inhibits ADCY1 group (ADCY1, ADCY2, ADCY3, ADCY4, ADCY5, ADCY6, ADCY7, ADCY8, ADCY9).
* ADCY1 group activates 3',5'-Cyclic AMP.
* GNAS/117974231 [GNAS] activates ADCY1 group.
* RXFP3 binds GNAO1, GNAI3/GNAI2/GNAI1 and ARRB2/ARRB1.
* RXFP3 indirectly activates EGFR.
* GNB1 group activates PLCB1 group (PLCB1, PLCB3, PLCB2, PLCB4).
* PLCB1 group indirectly activates PRKCA.
* PRKCA indirectly activates NFKBIA.
* PRKCA activates MAP2K4/MAP2K7 and HRAS/KRAS/NRAS.
* HRAS/KRAS/NRAS activates RAF1.
* MAPK3/MAPK1 activates JUN/FOS.
* MAP2K4/MAP2K7 activates MAPK13 group (MAPK13, MAPK14, MAPK12, MAPK11) and MAPK10/MAPK8/MAPK9 by phosphorylation.
* MAPK10/MAPK8/MAPK9 activates JUN/FOS by phosphorylation.
* MAPK13 group activates JUN/FOS by phosphorylation.
* PIK3CD group activates SRC.
* SRC activates SHC1 group (SHC1, SHC2, SHC3, SHC4).
* SHC1 group activates SOS1/SOS2.
* SOS1/SOS2 activates HRAS/KRAS/NRAS.
* GNAI3/GNAI2/GNAI1 inhibits ADCY1 group.
* EGFR activates GRB2.
* GRB2 activates SHC1 group.
* INSL5 activates RXFP4.
* RXFP4 binds GNAO1, GNAI3/GNAI2/GNAI1 and GNA15.
* GNA15 activates PLCB1 group.
* PLCB1 group activates D-myo-Inositol 1,4,5-trisphosphate and Diacylglycerol.

Genes
* RLN2 (100982014): prorelaxin H2 isoform X1 [K21998]
* 100982570: prorelaxin H1 isoform X1 [K21998]
* RXFP1 (100976034): relaxin receptor 1 isoform X4 [K04306]
* GNAO1 (100991540): guanine nucleotide-binding protein G(o) subunit alpha isoform X1 [K04534]
* GNAI3 (100968961): guanine nucleotide-binding protein G(i) subunit alpha-3 [K04630]
* GNAI2 (100974334): guanine nucleotide-binding protein G(i) subunit alpha-2 isoform X1 [K04630]
* GNAI1 (100985590): guanine nucleotide-binding protein G(i) subunit alpha-1 isoform X3 [K04630]
* GNAS (100990650): guanine nucleotide-binding protein G(s) subunit alpha isoform X2 [K04632]
* 117974231: neuroendocrine secretory protein 55 [K04632]
* GNB1 (100978523): guanine nucleotide-binding protein G(I)/G(S)/G(T) subunit beta-1 [K04536]
* GNB2 (100982509): guanine nucleotide-binding protein G(I)/G(S)/G(T) subunit beta-2 [K04537]
* GNB3 (100968267): guanine nucleotide-binding protein G(I)/G(S)/G(T) subunit beta-3 isoform X2 [K07825]
* GNB4 (100967770): guanine nucleotide-binding protein subunit beta-4 [K04538]
* GNB5 (100990010): guanine nucleotide-binding protein subunit beta-5 [K04539]
* GNG2 (100970547): guanine nucleotide-binding protein G(I)/G(S)/G(O) subunit gamma-2 [K07826]
* GNG3 (100995028): guanine nucleotide-binding protein G(I)/G(S)/G(O) subunit gamma-3 [K04540]
* GNG4 (100980807): guanine nucleotide-binding protein G(I)/G(S)/G(O) subunit gamma-4 [K04541]
* GNG5 (100973322): guanine nucleotide-binding protein G(I)/G(S)/G(O) subunit gamma-5 [K04542]
* 117975026: guanine nucleotide-binding protein G(I)/G(S)/G(O) subunit gamma-5-like [K04542]
* GNG7 (100983091): guanine nucleotide-binding protein G(I)/G(S)/G(O) subunit gamma-7 [K04543]
* GNG8 (100987458): guanine nucleotide-binding protein G(I)/G(S)/G(O) subunit gamma-8 isoform X1 [K04544]
* 112437196: guanine nucleotide-binding protein G(I)/G(S)/G(O) subunit gamma-10 [K04545]
* GNG10 (100978647): guanine nucleotide-binding protein G(I)/G(S)/G(O) subunit gamma-10 isoform X2 [K04545]
* GNG11 (100976735): guanine nucleotide-binding protein G(I)/G(S)/G(O) subunit gamma-11 [K04546]
* GNG12 (100992242): guanine nucleotide-binding protein G(I)/G(S)/G(O) subunit gamma-12 [K04347]
* GNG13 (112437428): guanine nucleotide-binding protein G(I)/G(S)/G(O) subunit gamma-13 [K04547]
* GNGT1 (100977074): guanine nucleotide-binding protein G(T) subunit gamma-T1 [K04548]
* GNGT2 (100994102): guanine nucleotide-binding protein G(I)/G(S)/G(O) subunit gamma-T2 [K04549]
* ADCY5 (100989177): adenylate cyclase type 5 isoform X1 [K08045; EC 4.6.1.1]
* PRKACG (100982589): cAMP-dependent protein kinase catalytic subunit gamma [K04345; EC 2.7.11.11]
* PRKACB (100970917): cAMP-dependent protein kinase catalytic subunit beta isoform X1 [K04345; EC 2.7.11.11]
* PRKACA (100968237): cAMP-dependent protein kinase catalytic subunit alpha isoform X1 [K04345; EC 2.7.11.11]
* CREB1 (100974672): cyclic AMP-responsive element-binding protein 1 isoform X2 [K05870]
* ATF2 (100985706): cyclic AMP-dependent transcription factor ATF-2 isoform X1 [K04450]
* 100980724: cyclic AMP-dependent transcription factor ATF-4-like [K04374]
* ATF4 (100988487): cyclic AMP-dependent transcription factor ATF-4 [K04374]
* CREB3L2 (100986194): cyclic AMP-responsive element-binding protein 3-like protein 2 isoform X1 [K09048]
* CREB3L1 (100981063): cyclic AMP-responsive element-binding protein 3-like protein 1 isoform X1 [K09048]
* CREB3L4 (100977804): cyclic AMP-responsive element-binding protein 3-like protein 4 isoform X1 [K09048]
* CREB3 (100989680): cyclic AMP-responsive element-binding protein 3 [K09048]
* CREB3L3 (100977358): cyclic AMP-responsive element-binding protein 3-like protein 3 isoform X2 [K09048]
* CREB5 (100973232): cyclic AMP-responsive element-binding protein 5 isoform X2 [K09047]
* ATF6B (100993334): cyclic AMP-dependent transcription factor ATF-6 beta isoform X1 [K09049]
* VEGFA (100970217): vascular endothelial growth factor A, long form isoform X4 [K05448]
* VEGFB (117974938): vascular endothelial growth factor B isoform X1 [K16858]
* VEGFD (100969999): vascular endothelial growth factor D [K05449]
* VEGFC (100990660): vascular endothelial growth factor C [K05449]
* NFKBIA (100972867): NF-kappa-B inhibitor alpha [K04734]
* NFKB1 (100979341): nuclear factor NF-kappa-B p105 subunit isoform X1 [K02580]
* RELA (100988429): transcription factor p65 isoform X1 [K04735]
* NOS2 (100976546): nitric oxide synthase, inducible isoform X1 [K13241; EC 1.14.13.39]
* PIK3CD (100989732): phosphatidylinositol 4,5-bisphosphate 3-kinase catalytic subunit delta isoform isoform X1 [K00922; EC 2.7.1.153]
* PIK3CA (100990828): phosphatidylinositol 4,5-bisphosphate 3-kinase catalytic subunit alpha isoform [K00922; EC 2.7.1.153]
* PIK3CB (100990108): phosphatidylinositol 4,5-bisphosphate 3-kinase catalytic subunit beta isoform isoform X1 [K00922; EC 2.7.1.153]
* PIK3R1 (100994315): phosphatidylinositol 3-kinase regulatory subunit alpha isoform X1 [K02649]
* PIK3R3 (100986080): phosphatidylinositol 3-kinase regulatory subunit gamma isoform X2 [K02649]
* PIK3R2 (100969981): phosphatidylinositol 3-kinase regulatory subunit beta [K02649]
* PRKCZ (100987713): protein kinase C zeta type isoform X1 [K18952; EC 2.7.11.13]
* RAF1 (100972902): RAF proto-oncogene serine/threonine-protein kinase isoform X1 [K04366; EC 2.7.11.1]
* MAP2K1 (100988422): dual specificity mitogen-activated protein kinase kinase 1 [K04368; EC 2.7.12.2]
* MAP2K2 (100977025): dual specificity mitogen-activated protein kinase kinase 2 isoform X3 [K04369; EC 2.7.12.2]
* 100988437: dual specificity mitogen-activated protein kinase kinase 2-like [K04369; EC 2.7.12.2]
* MAPK3 (100979542): mitogen-activated protein kinase 3 isoform X1 [K04371; EC 2.7.11.24]
* MAPK1 (100995567): mitogen-activated protein kinase 1 [K04371; EC 2.7.11.24]
* MMP2 (100970966): 72 kDa type IV collagenase isoform X1 [K01398; EC 3.4.24.24]
* MMP9 (100974722): matrix metalloproteinase-9 [K01403; EC 3.4.24.35]
* AKT1 (100969444): RAC-alpha serine/threonine-protein kinase [K04456; EC 2.7.11.1]
* AKT2 (100991804): RAC-beta serine/threonine-protein kinase isoform X1 [K04456; EC 2.7.11.1]
* AKT3 (100969217): RAC-gamma serine/threonine-protein kinase isoform X3 [K04456; EC 2.7.11.1]
* NOS3 (100974638): nitric oxide synthase 3 isoform X1 [K13242; EC 1.14.13.39]
* NOS1 (100996089): nitric oxide synthase 1 isoform X1 [K13240; EC 1.14.13.39]
* EDN1 (100982777): endothelin-1 isoform X1 [K16366]
* EDNRB (100986370): endothelin receptor type B [K04198]
* MMP1 (100995251): interstitial collagenase [K01388; EC 3.4.24.7]
* MMP13 (100994591): collagenase 3 [K07994; EC 3.4.24.-]
* TGFB1 (100980947): transforming growth factor beta-1 proprotein isoform X2 [K13375]
* TGFBR1 (100984463): TGF-beta receptor type-1 isoform X1 [K04674; EC 2.7.11.30]
* TGFBR2 (100985497): TGF-beta receptor type-2 isoform X1 [K04388; EC 2.7.11.30]
* SMAD2 (100980706): mothers against decapentaplegic homolog 2 isoform X1 [K04500]
* ACTA2 (100987623): actin, aortic smooth muscle [K12313]
* COL1A2 (100974826): collagen alpha-2(I) chain [K06236]
* COL1A1 (100991060): collagen alpha-1(I) chain isoform X2 [K06236]
* COL3A1 (100992008): collagen alpha-1(III) chain [K19720]
* COL4A6 (100983653): collagen alpha-6(IV) chain isoform X1 [K06237]
* COL4A5 (100984686): collagen alpha-5(IV) chain [K06237]
* COL4A4 (100972511): collagen alpha-4(IV) chain [K06237]
* COL4A3 (100972868): collagen alpha-3(IV) chain [K06237]
* COL4A1 (100976901): collagen alpha-1(IV) chain isoform X1 [K06237]
* COL4A2 (100977235): collagen alpha-2(IV) chain [K06237]
* RXFP2 (100974834): relaxin receptor 2 isoform X1 [K04307]
* RXFP3 (100988811): relaxin-3 receptor 1 [K08397]
* ADCY1 (100984585): adenylate cyclase type 1 isoform X1 [K08041; EC 4.6.1.1]
* ADCY2 (100992014): adenylate cyclase type 2 isoform X1 [K08042; EC 4.6.1.1]
* ADCY3 (100995134): adenylate cyclase type 3 isoform X4 [K08043; EC 4.6.1.1]
* ADCY4 (100978200): adenylate cyclase type 4 isoform X2 [K08044; EC 4.6.1.1]
* ADCY6 (100991116): adenylate cyclase type 6 isoform X1 [K08046; EC 4.6.1.1]
* ADCY7 (100984225): adenylate cyclase type 7 isoform X1 [K08047; EC 4.6.1.1]
* ADCY8 (100994715): adenylate cyclase type 8 isoform X1 [K08048; EC 4.6.1.1]
* ADCY9 (100972356): adenylate cyclase type 9 isoform X2 [K08049; EC 4.6.1.1]
* PLCB1 (100969660): 1-phosphatidylinositol 4,5-bisphosphate phosphodiesterase beta-1 isoform X2 [K05858; EC 3.1.4.11]
* PLCB3 (100987524): 1-phosphatidylinositol 4,5-bisphosphate phosphodiesterase beta-3 [K05858; EC 3.1.4.11]
* PLCB2 (100969344): 1-phosphatidylinositol 4,5-bisphosphate phosphodiesterase beta-2 isoform X8 [K05858; EC 3.1.4.11]
* PLCB4 (100978643): 1-phosphatidylinositol 4,5-bisphosphate phosphodiesterase beta-4 isoform X1 [K05858; EC 3.1.4.11]
* PRKCA (100967981): protein kinase C alpha type [K02677; EC 2.7.11.13]
* MAP2K4 (100991495): dual specificity mitogen-activated protein kinase kinase 4 isoform X1 [K04430; EC 2.7.12.2]
* MAP2K7 (100989537): dual specificity mitogen-activated protein kinase kinase 7 isoform X1 [K04431; EC 2.7.12.2]
* MAPK13 (100982544): mitogen-activated protein kinase 13 isoform X4 [K04441; EC 2.7.11.24]
* MAPK14 (100983649): mitogen-activated protein kinase 14 isoform X4 [K04441; EC 2.7.11.24]
* MAPK12 (100981268): mitogen-activated protein kinase 12 isoform X1 [K04441; EC 2.7.11.24]
* MAPK11 (100980937): mitogen-activated protein kinase 11 isoform X1 [K04441; EC 2.7.11.24]
* MAPK10 (100984173): mitogen-activated protein kinase 10 isoform X5 [K04440; EC 2.7.11.24]
* MAPK8 (100982480): mitogen-activated protein kinase 8 isoform X1 [K04440; EC 2.7.11.24]
* MAPK9 (100990080): mitogen-activated protein kinase 9 isoform X1 [K04440; EC 2.7.11.24]
* JUN (100980908): transcription factor Jun [K04448]
* FOS (100987957): protein c-Fos [K04379]
* HRAS (100993386): GTPase HRas isoform X1 [K02833]
* KRAS (100990801): GTPase KRas isoform X1 [K07827]
* NRAS (100970465): GTPase NRas isoform X2 [K07828]
* SRC (100986423): proto-oncogene tyrosine-protein kinase Src isoform X1 [K05704; EC 2.7.10.2]
* SHC1 (100993361): SHC-transforming protein 1 isoform X9 [K06279]
* SHC2 (100974798): SHC-transforming protein 2 isoform X1 [K17447]
* SHC3 (100972624): SHC-transforming protein 3 isoform X2 [K17448]
* SHC4 (100991042): SHC-transforming protein 4 isoform X1 [K17449]
* SOS1 (100972953): son of sevenless homolog 1 isoform X1 [K03099]
* SOS2 (100980038): LOW QUALITY PROTEIN: son of sevenless homolog 2 [K03099]
* ARRB2 (100988967): beta-arrestin-2 isoform X3 [K04439]
* ARRB1 (100984768): beta-arrestin-1 isoform X1 [K04439]
* EGFR (100974885): epidermal growth factor receptor isoform X1 [K04361; EC 2.7.10.1]
* GRB2 (100993451): growth factor receptor-bound protein 2 [K04364]
* INSL5 (100979070): insulin-like peptide INSL5 [K22001]
* RXFP4 (100985577): relaxin-3 receptor 2 [K08398]
* GNA15 (100987012): guanine nucleotide-binding protein subunit alpha-15 [K04637]

Compounds on the reference map, across all species
Calcium cation; Diacylglycerol; Nitric oxide; 3',5'-Cyclic AMP; D-myo-Inositol 1,4,5-trisphosphate; Phosphatidylinositol-3,4,5-trisphosphate

Related pathways
* MAPK signaling pathway; Calcium signaling pathway; cAMP signaling pathway; NF-kappa B signaling pathway; PI3K-Akt signaling pathway; Vascular smooth muscle contraction; TGF-beta signaling pathway; VEGF signaling pathway
